EMBL GEMs Cephaloticoccus capnophilus CV41: Arginine and proline metabolism
Organism: Cephaloticoccus capnophilus CV41
19 reactions and 16 genes.
The model file names no subsystems; reactions are grouped by the subsystem or pathway that their identifiers have in BiGG, VMH, KEGG or MetaCyc, so a group may be only a fragment of its pathway.

1. 4-aminobutyrate transaminase (ABTA), EC 2.6.1.19
   4-Aminobutanoate + 2-Oxoglutarate -> L-Glutamate + Succinic semialdehyde  (cytosol)
   Genes: WP_068711890.1 or WP_068713241.1

2. N-acetylglutamate synthase (ACGS), EC 2.3.1.1
   Acetyl-CoA + L-Glutamate -> N-Acetyl-L-glutamate + CoA + H+  (cytosol)
   Genes: WP_068710967.1 or WP_068711888.1

3. Acetylglutamate kinase (ACGK), EC 2.7.2.8
   N-Acetyl-L-glutamate + ATP -> N-Acetyl-L-glutamyl 5-phosphate + ADP  (cytosol)
   Genes: WP_068711905.1

4. N-acetyl-g-glutamyl-phosphate reductase (AGPR), EC 1.2.1.38
   N-Acetyl-L-glutamate 5-semialdehyde + NADP+ + Phosphate <-> N-Acetyl-L-glutamyl 5-phosphate + H+ + NADPH  (cytosol)
   Genes: WP_068711886.1

5. Acetylornithine transaminase (ACOTA), EC 2.6.1.11
   N2-Acetyl-L-ornithine + 2-Oxoglutarate <-> N-Acetyl-L-glutamate 5-semialdehyde + L-Glutamate  (cytosol)
   Genes: WP_068711890.1

6. N-acetylornithine deacetylase (NACODA)
   N-Acetyl-L-glutamate 5-semialdehyde + H2O -> Acetate + L-Glutamate 5-semialdehyde  (cytosol)

7. L-glutamate 5-semialdehyde dehydratase (spontaneous) (G5SADs)
   L-Glutamate 5-semialdehyde -> 1-Pyrroline-5-carboxylate + H+ + H2O  (cytosol)
   Genes: none (spontaneous)

8. Pyrroline-5-carboxylate reductase (P5CR), EC 1.5.1.2
   1-Pyrroline-5-carboxylate + 2 H+ + NADPH -> NADP+ + L-Proline  (cytosol)
   Genes: WP_068713316.1

9. Glutamate 5-kinase (GLU5K), EC 2.7.2.11
   ATP + L-Glutamate -> ADP + L-Glutamate 5-phosphate  (cytosol)
   Genes: WP_068712515.1

10. Glutamate-5-semialdehyde dehydrogenase (G5SD), EC 1.2.1.41
   L-Glutamate 5-phosphate + H+ + NADPH -> L-Glutamate 5-semialdehyde + NADP+ + Phosphate  (cytosol)
   Genes: WP_082782653.1

11. Glutamate 5 semialdehyde dehydrogenase (G5SD2), EC 1.2.1.41
   L-Glutamate 5-phosphate + H+ + NADH -> L-Glutamate 5-semialdehyde + NAD+ + Phosphate  (cytosol)
   Genes: WP_082782653.1

12. Succinate-semialdehyde dehydrogenase (NAD) (SSALx), EC 1.2.1.24
   H2O + NAD+ + Succinic semialdehyde -> 2 H+ + NADH + Succinate  (cytosol)
   Genes: WP_068711847.1

13. Succinate-semialdehyde dehydrogenase (NADP) (SSALy), EC 1.2.1.79
   H2O + NADP+ + Succinic semialdehyde -> 2 H+ + NADPH + Succinate  (cytosol)
   Genes: WP_068711847.1

14. Carbamoyl-phosphate synthase (glutamine-hydrolysing) (CBPS), EC 6.3.5.5
   2 ATP + L-Glutamine + H2O + Bicarbonate -> 2 ADP + Carbamoyl phosphate + L-Glutamate + 2 H+ + Phosphate  (cytosol)
   Genes: WP_068711242.1 or WP_068711808.1 or (WP_068711242.1 and WP_068711808.1)

15. Ornithine carbamoyltransferase (OCBT), EC 2.1.3.3
   Carbamoyl phosphate + Ornithine <-> L-Citrulline + H+ + Phosphate  (cytosol)
   Genes: WP_068711892.1

16. Argininosuccinate synthase (ARGSS), EC 6.3.4.5
   L-Aspartate + ATP + L-Citrulline -> AMP + N(omega)-(L-Arginino)succinate + H+ + Diphosphate  (cytosol)
   Genes: WP_068711894.1

17. Argininosuccinate lyase (ARGSL), EC 4.3.2.1
   N(omega)-(L-Arginino)succinate <-> L-Arginine + Fumarate  (cytosol)
   Genes: WP_068711007.1

18. Arginine decarboxylase (ARGDC), EC 4.1.1.19
   L-Arginine + H+ -> Agmatine + CO2  (cytosol)
   Genes: WP_068713146.1

19. Ornithine transaminase (ORNTA), EC 2.6.1.13
   2-Oxoglutarate + Ornithine -> L-Glutamate + L-Glutamate 5-semialdehyde  (cytosol)
   Genes: WP_068711890.1

Genes: WP_068711890.1, WP_068713241.1, WP_068711905.1, WP_068710967.1, WP_068711888.1, WP_068711886.1, WP_068713146.1, WP_068711007.1, WP_068711894.1, WP_068711242.1, WP_068711808.1, WP_082782653.1, WP_068712515.1, WP_068711892.1, WP_068713316.1, WP_068711847.1